A KEGG organism pathway
Organism: Paracoccus pantotrophus (Prokaryotes > Bacteria > Alphaproteobacteria > Paracoccus)
Derived from the reference map by orthology, which does not show that the pathway is active here.

Reaction sequence 1:
1. UDP => dUDP. dUDP + Thioredoxin disulfide + H2O <=> Thioredoxin + UDP (R02018, EC 1.17.4.1). Catalysed by ribonucleoside-diphosphate reductase alpha chain: nrdE (ESD82_02710), ESD82_16445, ESD82_16545; ribonucleoside-diphosphate reductase beta chain: nrdF (ESD82_02705).
2. dUDP <=> dUTP. ATP + dUDP <=> ADP + dUTP (R02331, EC 2.7.4.6). Catalysed by nucleoside-diphosphate kinase: ESD82_14800.
3. dUTP => dUMP. dUTP + H2O <=> dUMP + Diphosphate (R02100, EC 3.6.1.23). Catalysed by dUTP diphosphatase: ESD82_13925.
4. dUMP => dTMP. 5,10-Methylenetetrahydrofolate + dUMP + NADPH + H+ <=> Tetrahydrofolate + dTMP + NADP+ (R06613, EC 2.1.1.148). Catalysed by thymidylate synthase (FAD): ESD82_01620.
5. dTMP => dTDP. ATP + dTMP <=> ADP + dTDP (R02094, EC 2.7.4.9). Catalysed by dTMP kinase: tmk (ESD82_13370).
6. dTDP <=> dTTP. ATP + dTDP <=> ADP + dTTP (R02093, EC 2.7.4.6). Catalysed by nucleoside-diphosphate kinase: ESD82_14800.

Reaction sequence 2:
1. UMP <=> UDP. ATP + UMP <=> ADP + UDP (R00158, EC 2.7.4.22). Catalysed by uridylate kinase: ESD82_03560.
2. UDP <=> UTP. ATP + UDP <=> ADP + UTP (R00156, EC 2.7.4.6). Catalysed by nucleoside-diphosphate kinase: ESD82_14800.
3. UTP => CTP. ATP + UTP + Ammonia <=> ADP + Orthophosphate + CTP (R00571, EC 6.3.4.2). Catalysed by CTP synthase: ESD82_02090. Alternatively: ATP + UTP + L-Glutamine + H2O <=> ADP + Orthophosphate + CTP + L-Glutamate (R00573, EC 6.3.4.2). Catalysed by CTP synthase: ESD82_02090.
4. CTP <=> CDP. ATP + CDP <=> ADP + CTP (R00570, EC 2.7.4.6). Catalysed by nucleoside-diphosphate kinase: ESD82_14800.

Reaction sequence 3:
1. ADP => dADP. dADP + Thioredoxin disulfide + H2O <=> Thioredoxin + ADP (R02017, EC 1.17.4.1). Catalysed by ribonucleoside-diphosphate reductase alpha chain: nrdE, ESD82_16445, ESD82_16545; ribonucleoside-diphosphate reductase beta chain: nrdF.
2. dADP => dATP. ATP + dADP <=> ADP + dATP (R01137, EC 2.7.4.6). Catalysed by nucleoside-diphosphate kinase: ESD82_14800.
3. New starting compound: GDP => dGDP. dGDP + Thioredoxin disulfide + H2O <=> GDP + Thioredoxin (R02019, EC 1.17.4.1). Catalysed by ribonucleoside-diphosphate reductase alpha chain: nrdE, ESD82_16445, ESD82_16545; ribonucleoside-diphosphate reductase beta chain: nrdF.
4. dGDP => dGTP. ATP + dGDP <=> ADP + dGTP (R01857, EC 2.7.4.6). Catalysed by nucleoside-diphosphate kinase: ESD82_14800.
5. New starting compound: CDP => dCDP. dCDP + Thioredoxin disulfide + H2O <=> Thioredoxin + CDP (R02024, EC 1.17.4.1). Catalysed by ribonucleoside-diphosphate reductase alpha chain: nrdE, ESD82_16445, ESD82_16545; ribonucleoside-diphosphate reductase beta chain: nrdF.
6. dCDP <=> dCTP. ATP + dCDP <=> ADP + dCTP (R02326, EC 2.7.4.6). Catalysed by nucleoside-diphosphate kinase: ESD82_14800.
7. New starting compound: UDP => dUDP. Reaction R02018 (nrdE, ESD82_16445, ESD82_16545, nrdF), as in step 1 of reaction sequence 1.
8. dUDP <=> dUTP. Reaction R02331 (ESD82_14800), as in step 2 of reaction sequence 1.

Reaction sequence 4:
1. L-Glutamine => Carbamoyl phosphate. 2 ATP + L-Glutamine + HCO3- + H2O <=> 2 ADP + Orthophosphate + L-Glutamate + Carbamoyl phosphate (R00575, EC 6.3.5.5). Catalysed by carbamoyl-phosphate synthase large subunit: carB (ESD82_05685); carbamoyl-phosphate synthase small subunit: carA (ESD82_13260).
2. Carbamoyl phosphate => N-Carbamoyl-L-aspartate. Carbamoyl phosphate + L-Aspartate <=> Orthophosphate + N-Carbamoyl-L-aspartate (R01397, EC 2.1.3.2). Catalysed by aspartate carbamoyltransferase catalytic subunit: ESD82_11415.
3. N-Carbamoyl-L-aspartate <=> (S)-Dihydroorotate. (S)-Dihydroorotate + H2O <=> N-Carbamoyl-L-aspartate (R01993, EC 3.5.2.3). Catalysed by dihydroorotase: pyrC (ESD82_00365), ESD82_11420.
4. (S)-Dihydroorotate <=> Orotate. (S)-Dihydroorotate + Quinone <=> Orotate + Hydroquinone (R01868, EC 1.3.5.2). Catalysed by dihydroorotate dehydrogenase: ESD82_07400.
5. Orotate + 5-Phospho-alpha-D-ribose 1-diphosphate <=> Orotidine 5'-phosphate. Orotidine 5'-phosphate + Diphosphate <=> Orotate + 5-Phospho-alpha-D-ribose 1-diphosphate (R01870, EC 2.4.2.10). Catalysed by orotate phosphoribosyltransferase: ESD82_00360.
6. Orotidine 5'-phosphate => UMP. Orotidine 5'-phosphate <=> UMP + CO2 (R00965, EC 4.1.1.23). Catalysed by orotidine-5'-phosphate decarboxylase: pyrF (ESD82_21015).

Further reactions:
3-Ureidopropionate => beta-Alanine. 3-Ureidopropionate + H2O <=> beta-Alanine + CO2 + Ammonia (R00905, EC 3.5.1.6). Catalysed by beta-ureidopropionase / N-carbamoyl-L-amino-acid hydrolase: ESD82_17080.
(R)-3-Ureidoisobutyrate => (R)-3-Amino-2-methylpropanoate. (R)-3-Ureidoisobutyrate + H2O <=> (R)-3-Amino-2-methylpropanoate + CO2 + Ammonia (R04666, EC 3.5.1.6). Catalysed by beta-ureidopropionase / N-carbamoyl-L-amino-acid hydrolase: ESD82_17080.
Uracil => UMP. UMP + Diphosphate <=> Uracil + 5-Phospho-alpha-D-ribose 1-diphosphate (R00966, EC 2.4.2.9). Catalysed by uracil phosphoribosyltransferase: ESD82_12985.
UMP => Uridine. UMP + H2O <=> Uridine + Orthophosphate (R00963, EC 3.1.3.5). Catalysed by 5'/3'-nucleotidase: surE (ESD82_10600); 5'-nucleotidase / UDP-sugar diphosphatase: ESD82_07390.
dUMP => dUDP. ATP + dUMP <=> ADP + dUDP (R02098, EC 2.7.4.9). Catalysed by dTMP kinase: tmk.
dUMP => Deoxyuridine. dUMP + H2O <=> Deoxyuridine + Orthophosphate (R02102, EC 3.1.3.5, 3.1.3.89). Catalysed by 5'/3'-nucleotidase: surE; 5'-nucleotidase: ESD82_21570; 5'-nucleotidase / UDP-sugar diphosphatase: ESD82_07390.
Deoxyuridine => dUMP. ATP + Deoxyuridine <=> ADP + dUMP (R02099, EC 2.7.1.21). Catalysed by thymidine kinase: ESD82_14810.
Deoxyuridine <=> Uracil. Deoxyuridine + Orthophosphate <=> Uracil + 2-Deoxy-D-ribose 1-phosphate (R02484, EC 2.4.2.4). Catalysed by thymidine phosphorylase: ESD82_12970.
dTMP => Thymidine. dTMP + H2O <=> Thymidine + Orthophosphate (R01569, EC 3.1.3.5, 3.1.3.89). Catalysed by 5'/3'-nucleotidase: surE; 5'-nucleotidase: ESD82_21570; 5'-nucleotidase / UDP-sugar diphosphatase: ESD82_07390.
Thymidine => dTMP. ATP + Thymidine <=> ADP + dTMP (R01567, EC 2.7.1.21). Catalysed by thymidine kinase: ESD82_14810.
Thymidine <=> Thymine + 2-Deoxy-D-ribose 1-phosphate. Thymidine + Orthophosphate <=> Thymine + 2-Deoxy-D-ribose 1-phosphate (R01570, EC 2.4.2.4). Catalysed by thymidine phosphorylase: ESD82_12970.
dTTP => dTMP. dTTP + H2O <=> dTMP + Diphosphate (R11323, EC 3.6.1.9). Catalysed by nucleoside triphosphate diphosphatase: mazG (ESD82_15040).
UTP => UMP. UTP + H2O <=> UMP + Diphosphate (R00662, EC 3.6.1.9). Catalysed by nucleoside triphosphate diphosphatase: mazG.
CTP => CMP. CTP + H2O <=> CMP + Diphosphate (R00515, EC 3.6.1.9). Catalysed by nucleoside triphosphate diphosphatase: mazG.
CMP => Cytidine. CMP + H2O <=> Cytidine + Orthophosphate (R00511, EC 3.1.3.5). Catalysed by 5'/3'-nucleotidase: surE; 5'-nucleotidase / UDP-sugar diphosphatase: ESD82_07390.
CMP <=> CDP. ATP + CMP <=> ADP + CDP (R00512, EC 2.7.4.25). Catalysed by CMP/dCMP kinase: ESD82_02230.
dCMP => Deoxycytidine. dCMP + H2O <=> Deoxycytidine + Orthophosphate (R01664, EC 3.1.3.5, 3.1.3.89). Catalysed by 5'/3'-nucleotidase: surE; 5'-nucleotidase: ESD82_21570; 5'-nucleotidase / UDP-sugar diphosphatase: ESD82_07390.
dCMP <=> dCDP. ATP + dCMP <=> ADP + dCDP (R01665, EC 2.7.4.25). Catalysed by CMP/dCMP kinase: ESD82_02230.
2'-Deoxy-5-hydroxymethylcytidine-5'-diphosphate => 2'-Deoxy-5-hydroxymethylcytidine-5'-triphosphate. 2'-Deoxy-5-hydroxymethylcytidine-5'-diphosphate + ATP <=> 2'-Deoxy-5-hydroxymethylcytidine-5'-triphosphate + ADP (R00139, EC 2.7.4.6). Catalysed by nucleoside-diphosphate kinase: ESD82_14800.
Deoxycytidine => Deoxyuridine. Deoxycytidine + H2O <=> Deoxyuridine + Ammonia (R02485, EC 3.5.4.5). Catalysed by cytidine deaminase: ESD82_12965.
dCTP => dUTP. dCTP + H2O <=> dUTP + Ammonia (R02325, EC 3.5.4.13). Catalysed by dCTP deaminase: ESD82_05610.
Cytidine => Uridine. Cytidine + H2O <=> Uridine + Ammonia (R01878, EC 3.5.4.5). Catalysed by cytidine deaminase: ESD82_12965.
2',3'-Cyclic UMP => 3'-UMP. 2',3'-Cyclic UMP + H2O <=> 3'-UMP (R03538, EC 3.1.4.16). Catalysed by 2',3'-cyclic-nucleotide 2'-phosphodiesterase / 3'-nucleotidase: ESD82_05335; 2',3'-cyclic-nucleotide 2'-phosphodiesterase: ESD82_06845.
3'-UMP => Uridine. 3'-UMP + H2O <=> Uridine + Orthophosphate (R01877, EC 3.1.3.6). Catalysed by 2',3'-cyclic-nucleotide 2'-phosphodiesterase / 3'-nucleotidase: ESD82_05335; 5'/3'-nucleotidase: surE.
2',3'-Cyclic CMP => 3'-CMP. 2',3'-Cyclic CMP + H2O <=> 3'-CMP (R03929, EC 3.1.4.16). Catalysed by 2',3'-cyclic-nucleotide 2'-phosphodiesterase / 3'-nucleotidase: ESD82_05335; 2',3'-cyclic-nucleotide 2'-phosphodiesterase: ESD82_06845.
3'-CMP => Cytidine. 3'-CMP + H2O <=> Cytidine + Orthophosphate (R02370, EC 3.1.3.6). Catalysed by 2',3'-cyclic-nucleotide 2'-phosphodiesterase / 3'-nucleotidase: ESD82_05335; 5'/3'-nucleotidase: surE.

This pathway is Pyrimidine metabolism - Paracoccus pantotrophus.
KEGG pathway ppan00240
Class: Metabolism > Nucleotide metabolism

Modules complete in this genome:
Pyrimidine ribonucleotide biosynthesis, UMP => UDP/UTP,CDP/CTP (M00052)
Deoxyribonucleotide biosynthesis, ADP/GDP/CDP/UDP => dATP/dGTP/dCTP/dUTP (M00053)
Pyrimidine deoxyribonucleotide biosynthesis, UDP => dTTP (M00938)
